Gut microbiome atlas model msp_0781: Glyoxylate and dicarboxylate metabolism
Organism: unclassified Christensenellaceae-Catabacteriaceae (metagenomic species pangenome msp_0781)
7 reactions.
The model file names no subsystems; reactions are grouped by the subsystem or pathway that their identifiers have in BiGG, VMH, KEGG or MetaCyc, so a group may be only a fragment of its pathway.

1. Formate:NAD+ oxidoreductase, EC 1.2.1.2
   NAD + Formate -> NADH + CO2  (cytosol)

2. glycolaldehyde:NAD+ oxidoreductase, EC 1.2.1.21
   H2O + NAD + Glycolaldehyde -> NADH + 2 H+ + Glycolate  (cytosol)

3. (S)-2-Hydroxy-acid:oxygen 2-oxidoreductase, EC 1.1.3.15
   O2 + Glycolate -> H2O2 + Glyoxalate  (cytosol)

4. Glycolate:NAD+ oxidoreductase, EC 1.1.1.26, 1.1.1.29
   NADH + Glyoxalate + H+ -> NAD + Glycolate  (cytosol)

5. (R)-Glycerate:NAD+ oxidoreductase, EC 1.1.1.60
   NADH + H+ + Tartronate semialdehyde -> NAD + Glycerate  (cytosol)

6. (R)-Glycerate:NADP+ oxidoreductase, EC 1.1.1.60
   NADPH + H+ + Tartronate semialdehyde -> NADP + Glycerate  (cytosol)

7. L-Glutamate:ferredoxin oxidoreductase (transaminating), EC 1.4.7.1
   2-Oxoglutarate + L-Glutamine + 2 H+ + 2 Reducedferredoxin -> 2 L-Glutamate + 2 Oxidizedferredoxin  (cytosol)